External stimuli response > light > UV-A/blue light > phototropin-mediated photoperception > phototropin photoreceptor
Musa acuminata, MapMan bin assignment (PLAZA 5.0)

Identifier: 26.1.2.2.1
Parent bin: External stimuli response > light > UV-A/blue light > phototropin-mediated photoperception

Genes assigned to this bin (3):
- Ma04_g37140
- Ma07_g10160
- Ma08_g26200
